A KEGG organism pathway
Organism: Candidatus Planktophila sulfonica (Prokaryotes > Bacteria > Actinomycetota > Planktophila)
The steps and any description are KEGG's general ones. This genome's genes are matched to them by orthology.

Reactions
- UDP-glucose <=> UDP-glucuronate. UDP-glucose + H2O + 2 NAD+ <=> UDP-glucuronate + 2 NADH + 2 H+ (R00286, EC 1.1.1.22). Catalysed by UDPglucose 6-dehydrogenase: A1sIA56_05145.
- D-Xylulose <=> D-Xylulose 5-phosphate. ATP + D-Xylulose <=> ADP + D-Xylulose 5-phosphate (R01639, EC 2.7.1.17). Catalysed by xylulokinase: A1sIA56_02525.
- 2-Dehydro-3-deoxy-D-xylonate => 2,5-Dioxopentanoate. 2-Dehydro-3-deoxy-D-xylonate <=> 2,5-Dioxopentanoate + H2O (R09186, EC 4.2.1.141). Catalysed by 2-dehydro-3-deoxy-D-arabinonate dehydratase: A1sIA56_05795.
- 2,5-Dioxopentanoate => 2-Oxoglutarate. 2,5-Dioxopentanoate + NADP+ + H2O <=> 2-Oxoglutarate + NADPH + H+ (R00264, EC 1.2.1.26). Catalysed by 2,5-dioxopentanoate dehydrogenase: A1sIA56_03710.
- D-Xylose <=> D-Xylulose (R01432, EC 5.3.1.5). Catalysed by xylose isomerase: A1sIA56_01795.
- Xylitol => D-Xylose. Xylitol + Oxygen <=> D-Xylose + Hydrogen peroxide (R07152, EC 1.1.3.41). Catalysed by alditol oxidase: A1sIA56_06595.
- D-Ribulose 5-phosphate <=> D-Xylulose 5-phosphate (R01529, EC 5.1.3.1). Catalysed by ribulose-phosphate 3-epimerase: A1sIA56_03415.

Name of this pathway: Pentose and glucuronate interconversions - Candidatus Planktophila sulfonica
KEGG pathway psuf00040
Class: Metabolism > Carbohydrate metabolism
